Pathway: Mucin type O-glycan biosynthesis - Pseudochaenichthys georgianus (South Georgia icefish)
KEGG pathway pgeo00512
Organism: Pseudochaenichthys georgianus (South Georgia icefish) (Eukaryotes > Animals > Fishes > other Teleostei)
Derived from the reference map by orthology, which does not show that the pathway is active here.
Class: Metabolism > Glycan biosynthesis and metabolism

O-glycan biosynthesis, mucin type core (module M00056, partly present):
(1) [Protein]-L-serine + UDP-N-acetyl-D-galactosamine => Tn antigen. UDP-N-acetyl-D-galactosamine + [Protein]-L-serine <=> UDP + Tn antigen (R05907, EC 2.4.1.41). Catalysed by polypeptide N-acetylgalactosaminyltransferase: 117439224, galnt2 (117439519), galnt11 (117444237), 117447712, galnt6 (117450169), galnt9 (117451916), galnt4 (117455008), galnt7 (117455387), 117455449, galnt17 (117456934), 117458727, 117459019, galnt1 (117461040), galnt3 (117466306), 117466673, galnt13 (117466962), galnt18b (117467583), galnt16 (117468199).
(2) Tn antigen => Thomsen-Friedenreich antigen. UDP-D-galactose + Tn antigen <=> UDP + Thomsen-Friedenreich antigen (R05908, EC 2.4.1.122). Catalysed by glycoprotein-N-acetylgalactosamine 3-beta-galactosyltransferase: c1galt1a (117443522), c1galt1lb (117446584), c1galt1la (117449313); C1GALT1-specific chaperone 1: c1galt1c1 (117453689).
(3) Thomsen-Friedenreich antigen => (Gal)1 (GalNAc)1 (GlcNAc)1 (Ser/Thr)1. UDP-N-acetyl-D-glucosamine + Thomsen-Friedenreich antigen <=> UDP + G00025 (R05912, EC 2.4.1.102). Catalysed by beta-1,6-N-acetylglucosaminyltransferase 4: gcnt4a (117452875), 117456432.
(4) From the product of step 1: Tn antigen => (GalNAc)1 (GlcNAc)1 (Ser/Thr)1. Reaction R05909. No gene is listed for this step.
(5) (GalNAc)1 (GlcNAc)1 (Ser/Thr)1 => (GalNAc)1 (GlcNAc)2 (Ser/Thr)1. Reaction R05915. No gene is listed for this step.
(6) From the product of step 1: Tn antigen => (GalNAc)1 (GlcNAc)1 (Ser/Thr)1. Reaction R05910. No gene is listed for this step.

Further reactions:
Thomsen-Friedenreich antigen => Sialyl T antigen. CMP-N-acetylneuraminate + Thomsen-Friedenreich antigen <=> CMP + Sialyl T antigen (R05913, EC 2.4.3.4). Catalysed by beta-galactoside alpha-2,3-sialyltransferase (sialyltransferase 4A): st3gal1 (117454746); beta-galactoside alpha-2,3-sialyltransferase (sialyltransferase 4B): st3gal2 (117448455).
Sialyl T antigen => (Gal)1 (GalNAc)1 (Neu5Ac)2 (Ser/Thr)1. CMP-N-acetylneuraminate + Sialyl T antigen <=> CMP + G00027 (R05914, EC 2.4.3.3, 2.4.3.7). Catalysed by N-acetylgalactosaminide alpha-2,6-sialyltransferase (sialyltransferase 7C): st6galnac3 (117462495); N-acetylgalactosaminide alpha-2,6-sialyltransferase (sialyltransferase 7D): st6galnac4 (117456189); alpha-N-acetylgalactosaminide alpha-2,6-sialyltransferase (sialyltransferase 7B): st6galnac2 (117457532), st6galnac (117465133).
Thomsen-Friedenreich antigen => (Gal)1 (GalNAc)1 (Neu5Ac)1 (Ser/Thr)1. CMP-N-acetylneuraminate + Thomsen-Friedenreich antigen <=> CMP + G10794 (R12704, EC 2.4.3.3). Catalysed by alpha-N-acetylgalactosaminide alpha-2,6-sialyltransferase (sialyltransferase 7B): st6galnac2, st6galnac.
(GalNAc)1 (GlcNAc)1 (Ser/Thr)1 => (Gal)1 (GalNAc)1 (GlcNAc)1 (Ser/Thr)1. UDP-D-galactose + G00031 <=> UDP + G00032 (R07628, EC 2.4.1.-). Catalysed by beta-1,4-galactosyltransferase 5: b4galt5 (117449443).
